A KEGG organism pathway
Organism: Vibrio pelagius (Prokaryotes > Bacteria > other Gammaproteobacteria > Vibrio)
The steps and any description are KEGG's general ones. This genome's genes are matched to them by orthology.

[Reactions]
* D-Glucose 1-phosphate <=> D-Glucose 6-phosphate (R08639, EC 5.4.2.2). Catalysed by phosphoglucomutase: pgm (LZI70_11060).
* 1D-myo-Inositol 3-phosphate => myo-Inositol. 1D-myo-Inositol 3-phosphate + H2O <=> myo-Inositol + Orthophosphate (R01187, EC 3.1.3.25). Catalysed by myo-inositol-1(or 4)-monophosphatase: suhB (LZI70_04170).

Name of this pathway: Streptomycin biosynthesis - Vibrio pelagius
KEGG pathway vpg00521
Class: Metabolism > Biosynthesis of other secondary metabolites
